Siroheme biosynthesis in Cordyceps fumosorosea ARSEF 2679

Class: Porphyrin-containing compound metabolism. Proteins placed by automatic annotation (unreviewed entries).

Sub-pathway: sirohydrochlorin from precorrin-2
Step 1 of 1: precorrin-2 dehydrogenase (EC 1.3.1.76). Genes: ISF_04176 (A0A167XBI1)
  precorrin-2 + NAD(+) = sirohydrochlorin + NADH + 2 H(+) [RHEA:15613]
